Molybdopterin biosynthesis in Exidia glandulosa HHB12029

Class: Cofactor biosynthesis. Proteins placed by automatic annotation (unreviewed entries).

Member: molybdopterin molybdotransferase (EC 2.10.1.1); molybdopterin adenylyltransferase (EC 2.7.7.75). Genes: EXIGLDRAFT_599420 (A0A165QXE2)
  adenylyl-molybdopterin + molybdate = Mo-molybdopterin + AMP + H(+) [RHEA:35047]
  molybdopterin + ATP + H(+) = adenylyl-molybdopterin + diphosphate [RHEA:31331]
Member: cyclic pyranopterin monophosphate synthase (EC 4.6.1.17). Genes: EXIGLDRAFT_604214 (A0A165ND89)
  (8S)-3',8-cyclo-7,8-dihydroguanosine 5'-triphosphate = cyclic pyranopterin phosphate + diphosphate [RHEA:49580]
Other members. Genes: EXIGLDRAFT_728836 (A0A165CU50)
